Pathway: C5-Branched dibasic acid metabolism - Ferrigenium kumadai
KEGG pathway fku00660
Organism: Ferrigenium kumadai (Prokaryotes > Bacteria > Betaproteobacteria > Ferrigenium)
The steps and any description are KEGG's general ones. This genome's genes are matched to them by orthology.
Class: Metabolism > Carbohydrate metabolism

Isoleucine biosynthesis, pyruvate => 2-oxobutanoate (module M00535, partly present):
(1) Pyruvate => (R)-2-Methylmalate. Reaction R07399. No gene is listed for this step.
(2) (R)-2-Methylmalate <=> 2-Methylmaleate. (R)-2-Methylmalate <=> 2-Methylmaleate + H2O (R03896, EC 4.2.1.35). Catalysed by 3-isopropylmalate/(R)-2-methylmalate dehydratase large subunit: leuC (FGKAn22_08340); 3-isopropylmalate/(R)-2-methylmalate dehydratase small subunit: leuD (FGKAn22_08360).
(3) 2-Methylmaleate <=> D-erythro-3-Methylmalate. 2-Methylmaleate + H2O <=> D-erythro-3-Methylmalate (R03898, EC 4.2.1.35). Catalysed by 3-isopropylmalate/(R)-2-methylmalate dehydratase large subunit: leuC; 3-isopropylmalate/(R)-2-methylmalate dehydratase small subunit: leuD.
(4) D-erythro-3-Methylmalate <=> 2-Oxobutanoate. 2-Oxobutanoate + CO2 + NADH + H+ <=> D-erythro-3-Methylmalate + NAD+ (R00994, EC 1.1.1.85). Catalysed by 3-isopropylmalate dehydrogenase: leuB (FGKAn22_08370).

Further reactions:
- Pyruvate => (S)-2-Acetolactate. (S)-2-Acetolactate + CO2 <=> 2 Pyruvate (R00226, EC 2.2.1.6). Catalysed by acetolactate synthase I/II/III large subunit: ilvI (FGKAn22_17030), FGKAn22_23040; acetolactate synthase I/III small subunit: ilvH (FGKAn22_17020).
- Itaconate <=> Itaconyl-CoA. ATP + Itaconate + CoA <=> ADP + Orthophosphate + Itaconyl-CoA (R02404, EC 6.2.1.5). Catalysed by succinyl-CoA synthetase alpha subunit: sucD (FGKAn22_17410); succinyl-CoA synthetase beta subunit: sucC (FGKAn22_17420).

Compounds on the reference map, across all species:
Pyruvate; Acetyl-CoA; L-Glutamate; 2-Oxoglutarate; Acetate; Glyoxylate; Propanoyl-CoA; 2-Oxobutanoate; cis-Aconitate; Itaconate; Itaconyl-CoA; 4-Methylene-L-glutamate; (R)-Acetoin; (3S)-Citramalyl-CoA; 4-Methylene-L-glutamine; Mesaconate; 2-Methylmaleate; trans-Aconitate; (R)-2-Methylmalate; (S)-2-Methylmalate; 2-Hydroxyglutarate; Propanoyl phosphate; L-threo-3-Methylaspartate; (S)-2-Acetolactate; L-erythro-3-Methylmalyl-CoA; 2-Methylfumaryl-CoA; L-threo-3-Methylmalate; Methyloxaloacetate; D-threo-3-Methylmalate; D-erythro-3-Methylmalate; Parapyruvate; 4-Hydroxy-4-methylglutamate; 4-Methylene-2-oxoglutarate; 4-Methyl-L-glutamate; 2-Hydroxyparaconate

Related pathways:
- Glycolysis / Gluconeogenesis; Citrate cycle (TCA cycle); Alanine, aspartate and glutamate metabolism; Valine, leucine and isoleucine biosynthesis; Pyruvate metabolism; Propanoate metabolism; Nicotinate and nicotinamide metabolism
